L-serine biosynthesis II

Organism: Boechera stricta
Source: BstrictaCyc enzyme list, placed on PMN pathways by enzyme name (computationally predicted pathway/genome database)
The source copy stores no step order; order and directions below are inferred from shared metabolites.

Reactions in order:
1. H2O + 3-phospho-D-glycerate => D-glycerate + phosphate (EC 3.1.3.38; 3-PHOSPHOGLYCERATE-PHOSPHATASE-RXN; location: periplasm (sensu Gram-negative Bacteria))
   no enzyme is linked to this step in the database
2. D-glycerate + NAD(P)+ <=> hydroxypyruvate + NAD(P)H + H+ (EC 1.1.1.81; HYDROXYPYRUVATE-REDUCTASE-RXN)
   enzyme: hydroxypyruvate reductase, encoded by Bostr.10273s0133, Bostr.25993s0211, Bostr.13671s0204, Bostr.26959s0101, Bostr.20129s0527
3. glycine + hydroxypyruvate <=> glyoxylate + L-serine (EC 2.6.1.45; SERINE-GLYOXYLATE-AMINOTRANSFERASE-RXN)
   no enzyme is linked to this step in the database
4. L-alanine + hydroxypyruvate <=> pyruvate + L-serine (EC 2.6.1.51; SERINE--PYRUVATE-AMINOTRANSFERASE-RXN)
   no enzyme is linked to this step in the database
   follows step 2

Genes (5): Bostr.10273s0133, Bostr.25993s0211, Bostr.13671s0204, Bostr.26959s0101, Bostr.20129s0527

Identifier: PWY-8011
Synonyms: glycerate–serine pathway
Pathway class: L-serine Biosynthesis
Linked pathways: 3-phospho-D-glycerate -> glycolysis IV (plant cytosol)
Expected taxonomic range: Viridiplantae
Expected taxonomic range: Viridiplantae
References: PMID 29593770, 10970181, 9177031, 21205613, 23098902, 13385257, 4315933

Summary (from the reference record of this pathway):
General Background L-serine biosynthesis is a major metabolic pathway in many organisms. Its end product, L-serine, is not only used in protein synthesis, but also as a precursor for the biosynthesis of glycine, cysteine, tryptophan, and phospholipids. In addition, it directly or indirectly serves as a source of one-carbon units for the biosynthesis of various compounds. Three different L-serine biosynthetic pathways operate in plants. The best studied pathway occurs in relation to photorespiration, where serine is formed from two molecules of glycine. Another pathway, which operates in plastids and forms 3-phosphooxypyruvate as an intermediate, is described in L-serine biosynthesis I. The third pathway, described here, is initiated in the cytosol and involves a (R)-glycerate intermediate. Sbout This Pathway The glycerate–serine pathway is initiated in the cytosol by the enzyme EC 3.1.3.38, 3-phosphoglycerate phosphatase (PGA phosphatase). This enzyme, which has been described in 1971 [PMID 10970181], has not been studied since and the gene encoding it is not known yet. The enzyme has a broad specificity, but 3-phospho-D-glycerate is its preferred substrate. It is confined to the cytosol and is active at low pH (optimum pH 5.9). Its activity was found high in a C4 plant (sorghum), where serine formation via the photorespiratory pathway is very limited due to a low or absent photorespiration. So far PGA phosphatase has only been reported from plants. The second step of the pathway is catalyzed by isoforms of glycerate dehydrogenase/hydroxypyruvate reductases (HPRs). Three isoforms of hydroxypyruvate reductase have been described in plants - a peroxisomal form (HPR1) [PMID 9177031], a cytosolic form (HPR2) [PMID 3548703, 3281657, 16667010, 2039466, 18952776], and a plastidal form (HPR3) [PMID 16666441, 21205613]. While the cytosolic isoform is the most relevant to this cytosolic pathway, it is not impossible that the pathway occurs under certain conditions also in the peroxisome or plastid [PMID 29593770]. Enzymes catalyzing the last step of the pathway, aminotransferases that form L-serine from hydroxypyruvate, exist in the peroxisome, cytosol and plastid [PMID 21205613]. The reaction can proceed with either L-alanine (EC 2.6.1.51, serine—pyruvate transaminase) or glycine (EC 2.6.1.45, serine—glyoxylate transaminase) as the amino group donor. The Arabidopsis enzyme AGT1, which is classified as EC 2.6.1.14, asparagine—oxo-acid transaminase, can transaminate hydroxypyruvate using L-alanine, L-asparagine, glycine and other amino acids [PMID 23098902]. While the first enzyme of the pathway has so far been described only from plants, the later steps of the pathway, resulting in the production of L-serine from (R)-glycerate, have been described from animals [PMID 13385257] and bacteria [PMID 4315933].
